One subsystem of EMBL GEMs Chondromyces crocatus Cm c5, a genome-scale metabolic model of Chondromyces crocatus Cm c5: 6 reactions and 4 genes.
The model file names no subsystems; reactions are grouped by the subsystem or pathway that their identifiers have in BiGG, VMH, KEGG or MetaCyc, so a group may be only a fragment of its pathway.

1. DCMP deaminase, EC 3.5.4.12
   DCMP + H+ + H2O <-> DUMP + Ammonium  (cytosol)
   Genes: WP_082363318.1

2. Thymidylate synthase (FAD dependent), EC 2.1.1.148
   DUMP + H+ + 5,10-Methylenetetrahydrofolate + NADPH -> DTMP + NADP+ + 5,6,7,8-Tetrahydrofolate  (cytosol)

3. Pyrimidine-nucleoside phosphorylase (cytosine), EC 2.4.2.2
   Cytosine + Alpha-D-Ribose 1-phosphate -> Cytidine + Phosphate  (cytosol)
   Genes: WP_050431792.1

4. ITP:cytidine 5'-phosphotransferase, EC 2.7.1.48
   Cytidine + ITP -> CMP + H+ + IDP  (cytosol)
   Genes: WP_050432038.1

5. Pyruvate kinase(5), EC 2.7.1.40
   H+ + IDP + Phosphoenolpyruvate -> ITP + Pyruvate  (cytosol)
   Genes: WP_050431699.1

6. Uridine kinase (ITP:Uridine), EC 2.7.1.48
   ITP + Uridine -> H+ + IDP + UMP  (cytosol)
   Genes: WP_050432038.1

Subsystem: Pyrimidine metabolism